MapMan bin: DNA damage response > nucleotide excision repair (NER) > global genome nucleotide excision repair (GG-NER) > UV-damaged DNA-binding protein (UV-DDB) heterodimer
Species: Secale cereale
Database: MapMan bin assignment (PLAZA 5.0)
Identifier: 14.6.1.3
Parent bin: DNA damage response > nucleotide excision repair (NER) > global genome nucleotide excision repair (GG-NER)
Child terms with annotated genes: DNA damage response > nucleotide excision repair (NER) > global genome nucleotide excision repair (GG-NER) > UV-damaged DNA-binding protein (UV-DDB) heterodimer > ubiquitination complex adapter component DDB1 (1); DNA damage response > nucleotide excision repair (NER) > global genome nucleotide excision repair (GG-NER) > UV-damaged DNA-binding protein (UV-DDB) heterodimer > component DDB2 (1)

DNA damage response > nucleotide excision repair (NER) > global genome nucleotide excision repair (GG-NER) > UV-damaged DNA-binding protein (UV-DDB) heterodimer > ubiquitination complex adapter component DDB1 (1):
GWHGASIY005587

DNA damage response > nucleotide excision repair (NER) > global genome nucleotide excision repair (GG-NER) > UV-damaged DNA-binding protein (UV-DDB) heterodimer > component DDB2 (1):
- GWHGASIY013081
